AGORA2 Bacteroides oleiciplenus YIT 12058: Biotin metabolism
Organism: Bacteroides oleiciplenus YIT 12058
16 reactions and 7 genes.

1. 8-amino-7-oxononanoate synthase (AOXSr), EC 2.3.1.47
   L-alanine + proton + Pimeloyl-CoA <-> 8-Amino-7-oxononanoate + Carbon dioxide + Coenzyme A  (cytosol)
   MetaNetX MNXR733

2. adenosylmethionine-8-amino-7-oxononanoate transaminase (AMAOTr), EC 2.6.1.62
   8-Amino-7-oxononanoate + S-Adenosyl-L-methionine <-> S-Adenosyl-4-methylthio-2-oxobutanoate + 7,8-Diaminononanoate  (cytosol)
   Genes: 742727.4.4685.peg
   MetaNetX MNXR700

3. dethiobiotin synthase (DBTS), EC 6.3.3.3
   ATP + Carbon dioxide + 7,8-Diaminononanoate -> ADP + Dethiobiotin + 3 proton + hydrogenphosphate  (cytosol)
   Genes: 742727.4.4689.peg
   MetaNetX MNXR1455

4. Biotin synthase (BTS4), EC 2.8.1.6
   S-Adenosyl-L-methionine + Dethiobiotin + Sulfur -> Biotin + 5-Deoxyadenosine + proton + L-methionine  (cytosol)
   Genes: 742727.4.4685.peg
   MetaNetX MNXR81823

5. 8-amino-7-oxononanoate synthase (pimeloyl-ACP) (AOXSr2), EC 2.3.1.47
   L-alanine + proton + Pimeloyl-ACP <-> 8-Amino-7-oxononanoate + acyl carrier protein + Carbon dioxide  (cytosol)
   Genes: 742727.4.peg.231 or 742727.4.peg.4686

6. Biotinidase (Biotin) (BTND1), EC 3.5.1.12
   Biocytin + Water -> Biotin + L-lysine  (cytosol)
   Genes: g.27474.CDS.2878
   MetaNetX MNXR96331

7. Malonyl-CoA methyltransferase BioC (MALCOAMT), EC 2.1.1.197
   S-Adenosyl-L-methionine + Malonyl-CoA -> S-Adenosyl-L-homocysteine + Malonyl-CoA methyl ester  (cytosol)

8. Malonyl-CoA condensation catalyzed by FabH (MALCOACD)
   proton + Malonyl-[acyl-carrier protein] + Malonyl-CoA methyl ester -> 3-ketoglutaryl-ACP methyl ester + Carbon dioxide + Coenzyme A  (cytosol)

9. 3-ketoacyl-ACP-reductase (FabG) (3OAACPR1)
   3-ketoglutaryl-ACP methyl ester + proton + Nicotinamide adenine dinucleotide phosphate - reduced -> 3-hydroxyglutaryl-ACP methyl ester + Nicotinamide adenine dinucleotide phosphate  (cytosol)

10. 3-hydroxyacyl-ACP-dehydratase (FabZ) (3HACPR1)
   3-hydroxyglutaryl-ACP methyl ester -> Enoylglutaryl-ACP methyl ester + Water  (cytosol)

11. Enoyl-ACP-reductase (FabI) (EACPR1)
   Enoylglutaryl-ACP methyl ester + proton + Nicotinamide adenine dinucleotide phosphate - reduced -> Glutaryl-ACP methyl ester + Nicotinamide adenine dinucleotide phosphate  (cytosol)

12. Glutaryl-ACP condensation catalyzed by FabB or FabF (GACPCD)
   Glutaryl-ACP methyl ester + proton + Malonyl-[acyl-carrier protein] -> 3-ketopimeloyl-ACP methyl ester + acyl carrier protein + Carbon dioxide  (cytosol)

13. 3-ketoacyl-ACP-reductase (FabG) (3OAACPR2)
   3-ketopimeloyl-ACP methyl ester + proton + Nicotinamide adenine dinucleotide phosphate - reduced -> 3-hydroxypimeloyl-ACP methyl ester + Nicotinamide adenine dinucleotide phosphate  (cytosol)

14. 3-hydroxyacyl-ACP-dehydratase (FabZ) (3HACPR2)
   3-hydroxypimeloyl-ACP methyl ester -> Enoylpimeloyl-ACP methyl ester + Water  (cytosol)

15. Enoyl-ACP-reductase (FabI) (EACPR2)
   Enoylpimeloyl-ACP methyl ester + proton + Nicotinamide adenine dinucleotide phosphate - reduced -> Nicotinamide adenine dinucleotide phosphate + Pimeloyl-ACP methyl ester  (cytosol)

16. Cleavage of ester from pimeloyl-ACP methyl ester (BioH) (PMACPME), EC 3.1.1.85
   Water + Pimeloyl-ACP methyl ester -> proton + methanol + Pimeloyl-ACP  (cytosol)
   Genes: 742727.4.4687_8.peg or 742727.4.5016_6.peg